Membrane Lipid Metabolism in Desulfosporosinus lacus DSM 15449
Subsystem of EMBL GEMs Desulfosporosinus lacus DSM 15449, a genome-scale metabolic model of Desulfosporosinus lacus DSM 15449. It holds 51 reactions and 33 genes.
The model file names no subsystems; reactions are grouped by the subsystem or pathway that their identifiers have in BiGG, VMH, KEGG or MetaCyc, so a group may be only a fragment of its pathway.

1. Acyl-CoA dehydrogenase (butanoyl-CoA) (ACOAD1f), EC 1.3.99.3
   Butanoyl-CoA + FAD ⇌ Crotonoyl-CoA + FADH2  (cytosol)
   Genes: WP_073027790.1 or WP_073029957.1 or WP_073029962.1 or WP_073029981.1 or WP_073031228.1

2. 3-hydroxyacyl-CoA dehydratase (3-hydroxybutanoyl-CoA) (ECOAH1), EC 4.2.1.55
   (S)-3-Hydroxybutanoyl-CoA ⇌ Crotonoyl-CoA + H2O  (cytosol)
   Genes: WP_073029687.1 or WP_073029926.1 or WP_073029964.1 or WP_073029979.1 or WP_073030092.1 or WP_084110242.1 or WP_084110244.1

3. Acyl-CoA dehydrogenase (hexanoyl-CoA) (ACOAD2f), EC 1.3.99.3
   FAD + Hexanoyl-CoA (n-C6:0CoA) ⇌ FADH2 + Trans-Hex-2-enoyl-CoA  (cytosol)
   Genes: WP_073027790.1 or WP_073029957.1 or WP_073029962.1 or WP_073029981.1 or WP_073031228.1

4. 3-hydroxyacyl-CoA dehydratase (3-hydroxyhexanoyl-CoA) (ECOAH2), EC 4.2.1.74
   (S)-3-Hydroxyhexanoyl-CoA ⇌ H2O + Trans-Hex-2-enoyl-CoA  (cytosol)
   Genes: WP_073029687.1 or WP_073029726.1 or WP_073029926.1 or WP_073029964.1 or WP_073029979.1 or WP_073030092.1 or WP_084110242.1

5. Acyl-CoA dehydrogenase (octanoyl-CoA) (ACOAD3f), EC 1.3.99.3
   FAD + Octanoyl-CoA (n-C8:0CoA) ⇌ FADH2 + Trans-Oct-2-enoyl-CoA  (cytosol)
   Genes: WP_073027790.1 or WP_073029957.1 or WP_073029981.1 or WP_073031228.1

6. 3-hydroxyacyl-CoA dehydratase (3-hydroxyoctanoyl-CoA) (ECOAH3), EC 4.2.1.74
   (S)-3-Hydroxyoctanoyl-CoA ⇌ H2O + Trans-Oct-2-enoyl-CoA  (cytosol)
   Genes: WP_073029687.1 or WP_073029726.1 or WP_073029926.1 or WP_073029964.1 or WP_073029979.1 or WP_073030092.1 or WP_084110242.1

7. Acyl-CoA dehydrogenase (dodecanoyl-CoA) (ACOAD5f), EC 1.3.99.3
   Dodecanoyl-CoA (n-C12:0CoA) + FAD → Trans-Dodec-2-enoyl-CoA + FADH2  (cytosol)
   Genes: WP_073027790.1 or WP_073029957.1 or WP_073029981.1 or WP_073031228.1

8. 3-hydroxyacyl-CoA dehydratase (3-hydroxydodecanoyl-CoA) (ECOAH5), EC 4.2.1.74
   (S)-3-Hydroxydodecanoyl-CoA ⇌ Trans-Dodec-2-enoyl-CoA + H2O  (cytosol)
   Genes: WP_073029687.1 or WP_073029926.1 or WP_073029964.1 or WP_073029979.1 or WP_073030092.1 or WP_084110242.1

9. Acyl-CoA dehydrogenase (tetradecanoyl-CoA) (ACOAD6f), EC 1.3.99.3
   FAD + Tetradecanoyl-CoA (n-C14:0CoA) ⇌ FADH2 + Trans-Tetradec-2-enoyl-CoA  (cytosol)
   Genes: WP_073027790.1 or WP_073029957.1 or WP_073029981.1 or WP_073031228.1

10. 3-cis-2-trans-enoyl-CoA isomerase (CTECOAI6), EC 5.3.3.8
   Tetradecenoyl-CoA (n-C14:1CoA) ⇌ Trans-Tetradec-2-enoyl-CoA  (cytosol)
   Genes: WP_073029687.1 or WP_073029926.1 or WP_073029964.1 or WP_073030092.1 or WP_073033224.1 or WP_084110242.1

11. 3-hydroxyacyl-CoA dehydratase (3-hydroxytetradecanoyl-CoA) (ECOAH6), EC 4.2.1.74
   (S)-3-Hydroxytetradecanoyl-CoA ⇌ H2O + Trans-Tetradec-2-enoyl-CoA  (cytosol)
   Genes: WP_073029687.1 or WP_073029726.1 or WP_073029926.1 or WP_073029964.1 or WP_073029979.1 or WP_073030092.1 or WP_084110242.1

12. Acyl-CoA dehydrogenase (octadecanoyl-CoA) (ACOAD8f)
   FAD + Stearoyl-CoA (n-C18:0CoA) ⇌ FADH2 + Trans-Octadec-2-enoyl-CoA  (cytosol)
   Genes: WP_073027790.1 or WP_073029957.1 or WP_073029981.1 or WP_073031228.1

13. 3-cis-2-trans-enoyl-CoA isomerase (CTECOAI8), EC 5.3.3.8
   Octadecenoyl-CoA (n-C18:1CoA) ⇌ Trans-Octadec-2-enoyl-CoA  (cytosol)
   Genes: WP_073029687.1 or WP_073029926.1 or WP_073029964.1 or WP_073030092.1 or WP_073033224.1 or WP_084110242.1

14. 3-hydroxyacyl-CoA dehydratase (3-hydroxyoctadecanoyl-CoA) (ECOAH8), EC 4.2.1.134
   (S)-3-Hydroxyoctadecanoyl-CoA ⇌ H2O + Trans-Octadec-2-enoyl-CoA  (cytosol)
   Genes: WP_073029687.1 or WP_073029926.1 or WP_073029964.1 or WP_073030092.1 or WP_084110242.1

15. 3-cis-2-trans-enoyl-CoA isomerase (CTECOAI7), EC 5.3.3.8
   Hexadecenoyl-CoA (n-C16:1CoA) ⇌ Trans-Hexadec-2-enoyl-CoA  (cytosol)
   Genes: WP_073029687.1 or WP_073029926.1 or WP_073029964.1 or WP_073030092.1 or WP_073033224.1 or WP_084110242.1

16. Acyl-CoA dehydrogenase (hexadecanoyl-CoA) (ACOAD7f), EC 1.3.99.3
   FAD + Palmitoyl-CoA (n-C16:0CoA) ⇌ FADH2 + Trans-Hexadec-2-enoyl-CoA  (cytosol)
   Genes: WP_073027790.1 or WP_073029957.1 or WP_073029981.1 or WP_073031228.1

17. 3-hydroxyacyl-CoA dehydratase (3-hydroxyhexadecanoyl-CoA) (ECOAH7), EC 4.2.1.74
   (S)-3-Hydroxyhexadecanoyl-CoA ⇌ H2O + Trans-Hexadec-2-enoyl-CoA  (cytosol)
   Genes: WP_073029687.1 or WP_073029726.1 or WP_073029926.1 or WP_073029964.1 or WP_073029979.1 or WP_073030092.1 or WP_084110242.1

18. Acetyl-CoA C-acetyltransferase (ACACT1r), EC 2.3.1.9
   2 Acetyl-CoA ⇌ Acetoacetyl-CoA + CoA  (cytosol)
   Genes: WP_073029665.1 or WP_073029923.1 or WP_073029971.1 or WP_073031069.1 or WP_073031073.1 or WP_073031188.1 or WP_073031194.1 or WP_073032728.1 or WP_073033615.1

19. 3-hydroxyacyl-CoA dehydrogenase (acetoacetyl-CoA) (HACD1), EC 1.1.1.35
   Acetoacetyl-CoA + H+ + NADH ⇌ (S)-3-Hydroxybutanoyl-CoA + NAD+  (cytosol)
   Genes: WP_073029667.1 or WP_073029925.1

20. 3-hydroxyacyl-CoA dehydrogenase (acetoacetyl-CoA) (HACD1i), EC 1.1.1.35
   (S)-3-Hydroxybutanoyl-CoA + NAD+ → Acetoacetyl-CoA + H+ + NADH  (cytosol)
   Genes: WP_073031226.1 or WP_073033224.1

21. 3-ketoacyl-CoA thiolase (KAT1), EC 2.3.1.9
   Acetoacetyl-CoA + CoA → 2 Acetyl-CoA  (cytosol)
   Genes: WP_073029923.1

22. Acetyl-CoA C-acyltransferase (butanoyl-CoA) (r) (ACACT2r), EC 2.3.1.9
   Acetyl-CoA + Butanoyl-CoA ⇌ 3-Oxohexanoyl-CoA + CoA  (cytosol)
   Genes: WP_073029665.1 or WP_073029923.1 or WP_073029971.1 or WP_073031073.1 or WP_073031188.1 or WP_073032728.1

23. 3-hydroxyacyl-CoA dehydrogenase (3-oxohexanoyl-CoA) (HACD2), EC 1.1.1.35
   3-Oxohexanoyl-CoA + H+ + NADH ⇌ (S)-3-Hydroxyhexanoyl-CoA + NAD+  (cytosol)
   Genes: WP_073029667.1 or WP_073029925.1 or WP_073032729.1

24. 3-hydroxyacyl-CoA dehydrogenase (3-oxohexanoyl-CoA) (HACD2i), EC 1.1.1.35
   (S)-3-Hydroxyhexanoyl-CoA + NAD+ → 3-Oxohexanoyl-CoA + H+ + NADH  (cytosol)
   Genes: WP_073031226.1 or WP_073033224.1

25. Acetyl-CoA C-acyltransferase (hexanoyl-CoA) (r) (ACACT3r), EC 2.3.1.9
   Acetyl-CoA + Hexanoyl-CoA (n-C6:0CoA) ⇌ 3-Oxooctanoyl-CoA + CoA  (cytosol)
   Genes: WP_073029665.1 or WP_073029923.1 or WP_073029971.1 or WP_073031073.1 or WP_073032728.1

26. 3-hydroxyacyl-CoA dehydrogenase (3-oxooctanoyl-CoA) (HACD3), EC 1.1.1.35
   3-Oxooctanoyl-CoA + H+ + NADH ⇌ (S)-3-Hydroxyoctanoyl-CoA + NAD+  (cytosol)
   Genes: WP_073029667.1 or WP_073029925.1 or WP_073032729.1

27. 3-hydroxyacyl-CoA dehydrogenase (3-oxooctanoyl-CoA) (HACD3i), EC 1.1.1.35
   (S)-3-Hydroxyoctanoyl-CoA + NAD+ → 3-Oxooctanoyl-CoA + H+ + NADH  (cytosol)
   Genes: WP_073031226.1 or WP_073033224.1

28. Acetyl-CoA C-acyltransferase (octanoyl-CoA) (r) (ACACT4r), EC 2.3.1.9
   Acetyl-CoA + Octanoyl-CoA (n-C8:0CoA) ⇌ 3-Oxodecanoyl-CoA + CoA  (cytosol)
   Genes: WP_073029665.1 or WP_073029923.1 or WP_073029971.1 or WP_073031073.1 or WP_073032728.1

29. 3-hydroxyacyl-CoA dehydrogenase (3-oxodecanoyl-CoA) (HACD4), EC 1.1.1.35
   3-Oxodecanoyl-CoA + H+ + NADH ⇌ (S)-3-Hydroxydecanoyl-CoA + NAD+  (cytosol)
   Genes: WP_073029667.1 or WP_073029925.1 or WP_073032729.1

30. 3-hydroxyacyl-CoA dehydratase (3-hydroxydecanoyl-CoA) (ECOAH4), EC 4.2.1.74
   (S)-3-Hydroxydecanoyl-CoA ⇌ Trans-Dec-2-enoyl-CoA + H2O  (cytosol)
   Genes: WP_073029687.1 or WP_073029726.1 or WP_073029926.1 or WP_073029964.1 or WP_073029979.1 or WP_073030092.1 or WP_084110242.1

31. Acyl-CoA dehydrogenase (decanoyl-CoA) (ACOAD4f), EC 1.3.99.3
   Decanoyl-CoA (n-C10:0CoA) + FAD ⇌ Trans-Dec-2-enoyl-CoA + FADH2  (cytosol)
   Genes: WP_073027790.1 or WP_073029957.1 or WP_073029981.1 or WP_073031228.1

32. 3-hydroxyacyl-CoA dehydrogenase (3-oxodecanoyl-CoA) (HACD4i), EC 1.1.1.35
   (S)-3-Hydroxydecanoyl-CoA + NAD+ → 3-Oxodecanoyl-CoA + H+ + NADH  (cytosol)
   Genes: WP_073031226.1 or WP_073033224.1

33. Acetyl-CoA C-acyltransferase (dodecanoyl-CoA) (r) (ACACT6r), EC 2.3.1.9
   Acetyl-CoA + Dodecanoyl-CoA (n-C12:0CoA) ⇌ 3-Oxotetradecanoyl-CoA + CoA  (cytosol)
   Genes: WP_073029665.1 or WP_073029923.1 or WP_073029971.1 or WP_073031073.1 or WP_073032728.1

34. 3-hydroxyacyl-CoA dehydrogenase (3-oxotetradecanoyl-CoA) (HACD6), EC 1.1.1.35
   3-Oxotetradecanoyl-CoA + H+ + NADH ⇌ (S)-3-Hydroxytetradecanoyl-CoA + NAD+  (cytosol)
   Genes: WP_073029667.1 or WP_073029925.1 or WP_073032729.1

35. 3-hydroxyacyl-CoA dehydrogenase (3-oxotetradecanoyl-CoA) (HACD6i), EC 1.1.1.35
   (S)-3-Hydroxytetradecanoyl-CoA + NAD+ → 3-Oxotetradecanoyl-CoA + H+ + NADH  (cytosol)
   Genes: WP_073031226.1 or WP_073033224.1

36. Acetyl-CoA C-acyltransferase (tetradecanoyl-CoA) (r) (ACACT7r), EC 2.3.1.9
   Acetyl-CoA + Tetradecanoyl-CoA (n-C14:0CoA) ⇌ 3-Oxohexadecanoyl-CoA + CoA  (cytosol)
   Genes: WP_073029665.1 or WP_073029923.1 or WP_073029971.1 or WP_073031073.1 or WP_073032728.1

37. 3-hydroxyacyl-CoA dehydrogenase (3-oxohexadecanoyl-CoA) (HACD7), EC 1.1.1.35
   3-Oxohexadecanoyl-CoA + H+ + NADH ⇌ (S)-3-Hydroxyhexadecanoyl-CoA + NAD+  (cytosol)
   Genes: WP_073029667.1 or WP_073029925.1 or WP_073032729.1

38. 3-hydroxyacyl-CoA dehydrogenase (3-oxohexadecanoyl-CoA) (HACD7i), EC 1.1.1.35
   (S)-3-Hydroxyhexadecanoyl-CoA + NAD+ → 3-Oxohexadecanoyl-CoA + H+ + NADH  (cytosol)
   Genes: WP_073031226.1 or WP_073033224.1

39. Acetyl-CoA acyltransferase (hexadecanoyl-CoA), (r) (ACACT8r)
   3-Oxooctadecanoyl-CoA + CoA ⇌ Acetyl-CoA + Palmitoyl-CoA (n-C16:0CoA)  (cytosol)
   Genes: WP_073029665.1 or WP_073029923.1 or WP_073029971.1 or WP_073031073.1

40. Acetyl-CoA carboxylase (ACCOAC), EC 6.4.1.2
   Acetyl-CoA + ATP + Bicarbonate → ADP + H+ + Malonyl-CoA + Phosphate  (cytosol)

41. Malonyl-CoA-ACP transacylase (MCOATA), EC 2.3.1.86
   Acyl carrier protein + Malonyl-CoA ⇌ CoA + Malonyl-[acyl-carrier protein]  (cytosol)
   Genes: WP_073028248.1 or (WP_073028246.1 and WP_073028248.1)

42. Beta-ketoacyl-ACP synthase (KAS14), EC 2.3.1.86
   Acetyl-ACP + H+ + Malonyl-[acyl-carrier protein] → Acyl carrier protein + Acetoacetyl-ACP + CO2  (cytosol)
   Genes: WP_073028244.1 or WP_073028250.1 or (WP_073028244.1 and WP_073028250.1)

43. Acetyl-CoA ACP transacylase (ACOATA), EC 2.3.1.86
   Acyl carrier protein + Acetyl-CoA ⇌ Acetyl-ACP + CoA  (cytosol)
   Genes: WP_073028244.1 or WP_073028250.1

44. Beta-ketoacyl-ACP synthase (2) (KAS15), EC 2.3.1.180
   Acetyl-CoA + H+ + Malonyl-[acyl-carrier protein] → Acetoacetyl-ACP + CO2 + CoA  (cytosol)
   Genes: WP_073028244.1 or WP_073028250.1 or (WP_073028244.1 and WP_073028250.1)

45. 3-hydroxy-myristoyl-ACP synthesis (KAS16)
   Dodecanoyl-ACP (n-C12:0ACP) + 2 H+ + Malonyl-[acyl-carrier protein] + NADPH → (R)-3-Hydroxytetradecanoyl-[acyl-carrier protein] + Acyl carrier protein + CO2 + NADP+  (cytosol)
   Genes: (WP_073028244.1 and WP_073028247.1 and WP_073028250.1) or (WP_073028244.1 and WP_073028250.1 and WP_073033379.1)

46. Malonyl-ACP decarboxylase (MACPD), EC 4.1.1.87
   H+ + Malonyl-[acyl-carrier protein] → Acetyl-ACP + CO2  (cytosol)
   Genes: WP_073028244.1 or WP_073028250.1

47. Acetyl-CoA C-acyltransferase (decanoyl-CoA) (r) (ACACT5r), EC 2.3.1.9
   3-Oxododecanoyl-CoA + CoA → Acetyl-CoA + Decanoyl-CoA (n-C10:0CoA)  (cytosol)
   Genes: WP_073029665.1 or WP_073029923.1 or WP_073029971.1 or WP_073031073.1 or WP_073032728.1

48. 3-hydroxyacyl-CoA dehydrogenase (3-oxododecanoyl-CoA) (HACD5), EC 1.1.1.35
   3-Oxododecanoyl-CoA + H+ + NADH ⇌ (S)-3-Hydroxydodecanoyl-CoA + NAD+  (cytosol)
   Genes: WP_073029667.1 or WP_073029925.1 or WP_073032729.1

49. 3-hydroxyacyl-CoA dehydrogenase (3-oxododecanoyl-CoA) (HACD5i), EC 1.1.1.35
   (S)-3-Hydroxydodecanoyl-CoA + NAD+ → 3-Oxododecanoyl-CoA + H+ + NADH  (cytosol)
   Genes: WP_073031226.1 or WP_073033224.1

50. 3-hydroxyacyl-CoA dehydrogenase (3-oxooctadecanoyl-CoA), peroxisomal (HACD8), EC 1.1.1.35
   3-Oxooctadecanoyl-CoA + H+ + NADH ⇌ (S)-3-Hydroxyoctadecanoyl-CoA + NAD+  (cytosol)
   Genes: WP_073029667.1 or WP_073029925.1

51. 3-hydroxyacyl-CoA dehydrogenase (3-oxooctadecanoyl-CoA) (HACD8i), EC 1.1.1.35
   (S)-3-Hydroxyoctadecanoyl-CoA + NAD+ → 3-Oxooctadecanoyl-CoA + H+ + NADH  (cytosol)
   Genes: WP_073033224.1

Genes: WP_073029665.1, WP_073029923.1, WP_073029971.1, WP_073031069.1, WP_073031073.1, WP_073031188.1, WP_073031194.1, WP_073032728.1, WP_073033615.1, WP_073027790.1, WP_073029957.1, WP_073029962.1, WP_073029981.1, WP_073031228.1, WP_073028244.1, WP_073028250.1, WP_073029687.1, WP_073029926.1, WP_073029964.1, WP_073030092.1, WP_073033224.1, WP_084110242.1, WP_073029979.1, WP_084110244.1, WP_073029726.1, WP_073029667.1, WP_073029925.1, WP_073031226.1, WP_073032729.1, WP_073028247.1, WP_073033379.1, WP_073028248.1, WP_073028246.1